A KEGG organism pathway
Organism: Thermococcus pacificus (Prokaryotes > Archaea > Methanobacteriota > Thermococcus)
The steps and any description are KEGG's general ones. This genome's genes are matched to them by orthology.

Reaction sequence 1
1) L-Arginine => Agmatine. L-Arginine <=> Agmatine + CO2 (R00566, EC 4.1.1.19). Catalysed by arginine decarboxylase: A3L08_00415.
2) Agmatine => Putrescine. Agmatine + H2O <=> Putrescine + Urea (R01157, EC 3.5.3.11). Catalysed by agmatinase: A3L08_04630, A3L08_05815.
3) New starting compound: S-Adenosyl-L-methionine => S-Adenosylmethioninamine. S-Adenosyl-L-methionine + H+ <=> S-Adenosylmethioninamine + CO2 (R00178, EC 4.1.1.50). Catalysed by S-adenosylmethionine decarboxylase: A3L08_02550.
4) S-Adenosylmethioninamine + Putrescine => Spermidine. S-Adenosylmethioninamine + Putrescine <=> 5'-Methylthioadenosine + Spermidine (R01920, EC 2.5.1.16). Catalysed by spermidine synthase: A3L08_00425.

Further reactions
  L-erythro-4-Hydroxyglutamate => (4R)-4-Hydroxy-2-oxoglutarate. L-erythro-4-Hydroxyglutamate + 2-Oxoglutarate <=> (4R)-4-Hydroxy-2-oxoglutarate + L-Glutamate (R05052, EC 2.6.1.1). Catalysed by aspartate aminotransferase: A3L08_00190.

This pathway is Arginine and proline metabolism - Thermococcus pacificus.
KEGG pathway tpaf00330
Class: Metabolism > Amino acid metabolism

Modules complete in this genome
  Polyamine biosynthesis, arginine => agmatine => putrescine => spermidine (M00133)
